Propanoate metabolism - Flavobacterium commune
KEGG pathway fcm00640
Organism: Flavobacterium commune (Prokaryotes > Bacteria > Bacteroidota > Flavobacterium)
Projected from a reference pathway through KEGG orthologs, so not all of it need apply to this organism.
Class: Metabolism > Carbohydrate metabolism

## Propanoyl-CoA metabolism, propanoyl-CoA => succinyl-CoA (module M00741, partly present)
Step 1: Propanoyl-CoA => (S)-Methylmalonyl-CoA. Reaction R01859. No gene is listed for this step.
Step 2: (S)-Methylmalonyl-CoA <=> (R)-Methylmalonyl-CoA. (R)-Methylmalonyl-CoA <=> (S)-Methylmalonyl-CoA (R02765, EC 5.1.99.1). Catalysed by methylmalonyl-CoA/ethylmalonyl-CoA epimerase: BIW12_07595.
Step 3: (R)-Methylmalonyl-CoA <=> Succinyl-CoA (R00833, EC 5.4.99.2). Catalysed by methylmalonyl-CoA mutase: BIW12_11085, BIW12_11095.

## Further reactions
* (Z)-But-2-ene-1,2,3-tricarboxylate <=> (2S,3R)-3-Hydroxybutane-1,2,3-tricarboxylate. (2S,3R)-3-Hydroxybutane-1,2,3-tricarboxylate <=> (Z)-But-2-ene-1,2,3-tricarboxylate + H2O (R04425, EC 4.2.1.99). Catalysed by aconitate hydratase 2 / 2-methylisocitrate dehydratase: BIW12_11035; aconitate hydratase A / 2-methylisocitrate dehydratase: BIW12_11040.
* Propanoyl-CoA <=> Propionyladenylate. Propionyladenylate + CoA <=> AMP + Propanoyl-CoA (R00926, EC 6.2.1.1). Catalysed by acetyl-CoA synthetase: BIW12_04505, BIW12_14365.
* Propionyladenylate <=> Propanoate. ATP + Propanoate <=> Diphosphate + Propionyladenylate (R01354, EC 6.2.1.1). Catalysed by acetyl-CoA synthetase: BIW12_04505, BIW12_14365.
* Propanoyl phosphate <=> Propanoyl-CoA. Propanoyl-CoA + Orthophosphate <=> Propanoyl phosphate + CoA (R00921, EC 2.3.1.8). Catalysed by phosphate acetyltransferase: BIW12_14830.
* Enzyme N6-(dihydrolipoyl)lysine => Enzyme N6-(lipoyl)lysine. Enzyme N6-(dihydrolipoyl)lysine + NAD+ <=> Enzyme N6-(lipoyl)lysine + NADH + H+ (R07618, EC 1.8.1.4). Catalysed by dihydrolipoyl dehydrogenase: BIW12_12285, BIW12_13185.
* Propanoate <=> Propanoyl phosphate. ATP + Propanoate <=> ADP + Propanoyl phosphate (R01353, EC 2.7.2.1). Catalysed by acetate kinase: BIW12_14825.
* Acetyl-CoA => Malonyl-CoA. ATP + Acetyl-CoA + HCO3- <=> ADP + Orthophosphate + Malonyl-CoA (R00742, EC 6.4.1.2). Catalysed by acetyl-CoA carboxylase, biotin carboxylase subunit: BIW12_07640; acetyl-CoA carboxylase carboxyl transferase subunit alpha: BIW12_02485; acetyl-CoA carboxylase carboxyl transferase subunit beta: BIW12_04245; acetyl-CoA carboxylase biotin carboxyl carrier protein: BIW12_07635.
* Succinate <=> Succinyl-CoA. ATP + Succinate + CoA <=> ADP + Orthophosphate + Succinyl-CoA (R00405, EC 6.2.1.5). Catalysed by succinyl-CoA synthetase alpha subunit: BIW12_14475; succinyl-CoA synthetase beta subunit: BIW12_02100.
* Glycerone phosphate => Methylglyoxal. Glycerone phosphate <=> Methylglyoxal + Orthophosphate (R01016, EC 4.2.3.3). Catalysed by methylglyoxal synthase: BIW12_15100.
* Methylglyoxal => Hydroxyacetone. Methylglyoxal + NADPH + H+ <=> Hydroxyacetone + NADP+ (R02528, EC 1.1.1.-). Catalysed by NADP-dependent alcohol dehydrogenase: BIW12_07240.
